A KEGG organism pathway
Organism: Novosphingobium resinovorum (Prokaryotes > Bacteria > Alphaproteobacteria > Novosphingobium)
Genes are placed on KEGG's reference pathway by orthology. The organism may not use every step.

Reaction sequence 1:
(1) D-Fructose 6-phosphate => D-Glucosamine 6-phosphate. L-Glutamine + D-Fructose 6-phosphate <=> L-Glutamate + D-Glucosamine 6-phosphate (R00768, EC 2.6.1.16). Catalysed by glutamine---fructose-6-phosphate transaminase (isomerizing): BES08_24545, BES08_02760.
(2) D-Glucosamine 6-phosphate <=> alpha-D-Glucosamine 1-phosphate. alpha-D-Glucosamine 1-phosphate <=> D-Glucosamine 6-phosphate (R02060, EC 5.4.2.10). Catalysed by phosphoglucosamine mutase: BES08_13045.
(3) alpha-D-Glucosamine 1-phosphate => N-Acetyl-alpha-D-glucosamine 1-phosphate. Acetyl-CoA + alpha-D-Glucosamine 1-phosphate <=> CoA + N-Acetyl-alpha-D-glucosamine 1-phosphate (R05332, EC 2.3.1.157). Catalysed by bifunctional UDP-N-acetylglucosamine pyrophosphorylase / glucosamine-1-phosphate N-acetyltransferase: BES08_02785.
(4) N-Acetyl-alpha-D-glucosamine 1-phosphate => UDP-N-acetyl-alpha-D-glucosamine. UTP + N-Acetyl-alpha-D-glucosamine 1-phosphate <=> Diphosphate + UDP-N-acetyl-alpha-D-glucosamine (R00416, EC 2.7.7.23). Catalysed by bifunctional UDP-N-acetylglucosamine pyrophosphorylase / glucosamine-1-phosphate N-acetyltransferase: BES08_02785.
(5) UDP-N-acetyl-alpha-D-glucosamine => UDP-N-acetyl-3-(1-carboxyvinyl)-D-glucosamine. Phosphoenolpyruvate + UDP-N-acetyl-alpha-D-glucosamine <=> UDP-N-acetyl-3-(1-carboxyvinyl)-D-glucosamine + Orthophosphate (R00660, EC 2.5.1.7). Catalysed by UDP-N-acetylglucosamine 1-carboxyvinyltransferase: BES08_13485.
(6) UDP-N-acetyl-3-(1-carboxyvinyl)-D-glucosamine => UDP-N-acetylmuramate. UDP-N-acetylmuramate + NAD+ <=> UDP-N-acetyl-3-(1-carboxyvinyl)-D-glucosamine + NADH + H+ (R03191, EC 1.3.1.98). Catalysed by UDP-N-acetylmuramate dehydrogenase: BES08_09735, BES08_11915. Alternatively: UDP-N-acetylmuramate + NADP+ <=> UDP-N-acetyl-3-(1-carboxyvinyl)-D-glucosamine + NADPH + H+ (R03192, EC 1.3.1.98). Catalysed by UDP-N-acetylmuramate dehydrogenase: BES08_09735, BES08_11915.

Reaction sequence 2:
(1) alpha-D-Glucose => alpha-D-Glucose 6-phosphate. ATP + alpha-D-Glucose <=> ADP + alpha-D-Glucose 6-phosphate (R01786, EC 2.7.1.2). Catalysed by glucokinase: BES08_09985.
(2) alpha-D-Glucose 6-phosphate <=> D-Glucose 1-phosphate. D-Glucose 1-phosphate <=> alpha-D-Glucose 6-phosphate (R00959, EC 5.4.2.2). Catalysed by phosphoglucomutase: BES08_01930.
(3) D-Glucose 1-phosphate <=> UDP-glucose. UTP + D-Glucose 1-phosphate <=> Diphosphate + UDP-glucose (R00289, EC 2.7.7.9). Catalysed by UTP--glucose-1-phosphate uridylyltransferase: BES08_13480.

Reaction sequence 3:
(1) D-Fructose 6-phosphate <=> D-Mannose 6-phosphate. D-Mannose 6-phosphate <=> D-Fructose 6-phosphate (R00772, EC 5.3.1.8). Catalysed by mannose-6-phosphate isomerase: BES08_08810.
(2) D-Mannose 6-phosphate <=> D-Mannose 1-phosphate (R01818, EC 5.4.2.8). Catalysed by phosphomannomutase: BES08_15435.
(3) D-Mannose 1-phosphate <=> GDP-mannose. GTP + D-Mannose 1-phosphate <=> Diphosphate + GDP-mannose (R00885, EC 2.7.7.13). Catalysed by mannose-1-phosphate guanylyltransferase: BES08_11795, BES08_08815.

Reaction sequence 4:
(1) UDP-glucose => UDP-glucuronate. UDP-glucose + H2O + 2 NAD+ <=> UDP-glucuronate + 2 NADH + 2 H+ (R00286, EC 1.1.1.22). Catalysed by UDPglucose 6-dehydrogenase: BES08_11855, BES08_12045.
(2) UDP-glucuronate <=> UDP-D-galacturonate (R01385, EC 5.1.3.6). Catalysed by UDP-glucuronate 4-epimerase: BES08_12040.

Reaction sequence 5 (genes listed for only part of it):
(1) 1,6-Anhydro-N-acetyl-beta-muramate => N-Acetylmuramic acid 6-phosphate. Reaction R12755. No gene is listed for this step.
(2) N-Acetylmuramic acid 6-phosphate => N-Acetylmuramate. Reaction R11785. No gene is listed for this step.
(3) N-Acetylmuramate => N-Acetylmuramic acid alpha-1-phosphate. N-Acetylmuramate + ATP <=> N-Acetylmuramic acid alpha-1-phosphate + ADP (R11024, EC 2.7.1.221). Catalysed by N-acetylmuramate 1-kinase: BES08_02315.
(4) N-Acetylmuramic acid alpha-1-phosphate => UDP-N-acetylmuramate. N-Acetylmuramic acid alpha-1-phosphate + UTP <=> UDP-N-acetylmuramate + Diphosphate (R11025, EC 2.7.7.99). Catalysed by N-acetyl-alpha-D-muramate 1-phosphate uridylyltransferase: BES08_02320.

Further reactions:
- UDP-glucose <=> UDP-alpha-D-galactose (R00291, EC 5.1.3.2). Catalysed by UDP-glucose 4-epimerase: BES08_11980, BES08_12645.
- UDP-N-acetyl-alpha-D-glucosamine <=> UDP-N-acetyl-D-mannosamine (R00420, EC 5.1.3.14). Catalysed by UDP-N-acetylglucosamine 2-epimerase (non-hydrolysing): BES08_10780.
- N-Acetyl-D-glucosamine 6-phosphate => D-Glucosamine 6-phosphate. N-Acetyl-D-glucosamine 6-phosphate + H2O <=> D-Glucosamine 6-phosphate + Acetate (R02059, EC 3.5.1.25). Catalysed by N-acetylglucosamine-6-phosphate deacetylase: BES08_24550.
- N-Acetyl-D-glucosamine => N-Acetyl-D-glucosamine 6-phosphate. Protein N(pi)-phospho-L-histidine + N-Acetyl-D-glucosamine <=> Protein histidine + N-Acetyl-D-glucosamine 6-phosphate (R05199, EC 2.7.1.193). Catalysed by N-acetylglucosamine PTS system EIICBA or EIICB component: BES08_24560.
- N-Acetyl-D-glucosamine => N-Acetyl-alpha-D-glucosamine 1-phosphate. N-Acetyl-D-glucosamine + ATP <=> N-Acetyl-alpha-D-glucosamine 1-phosphate + ADP (R08968, EC 2.7.1.162, 2.7.1.-). Catalysed by N-acetylmuramate 1-kinase: BES08_02315.
- Chitobiose => N-Acetyl-D-glucosamine. Chitobiose + H2O <=> 2 N-Acetyl-D-glucosamine (R00022, EC 3.2.1.52). Catalysed by beta-N-acetylhexosaminidase: BES08_16330.
- alpha-D-Glucose 6-phosphate <=> beta-D-Fructose 6-phosphate (R02740, EC 5.3.1.9). Catalysed by glucose-6-phosphate isomerase: BES08_02135.
- alpha-D-Glucose 6-phosphate <=> D-Fructose 6-phosphate (R13199, EC 5.3.1.9). Catalysed by glucose-6-phosphate isomerase: BES08_02135.
- D-Glucose 1-phosphate <=> ADP-glucose. ATP + D-Glucose 1-phosphate <=> Diphosphate + ADP-glucose (R00948, EC 2.7.7.27). Catalysed by glucose-1-phosphate adenylyltransferase: BES08_20530.
- 1,4-beta-D-Xylan => D-Xylose. D-Xylose + 1,4-beta-D-Xylan <=> 1,4-beta-D-Xylan + H2O (R01433, EC 3.2.1.37). Catalysed by xylan 1,4-beta-xylosidase: BES08_15160, BES08_15275.
- Arabinan => L-Arabinose. Arabinan + H2O <=> Arabinan + L-Arabinose (R01762, EC 3.2.1.55). Catalysed by alpha-L-arabinofuranosidase: BES08_06870.
- D-Mannose => D-Mannose 6-phosphate. Protein N(pi)-phospho-L-histidine + D-Mannose <=> Protein histidine + D-Mannose 6-phosphate (R02630, EC 2.7.1.191). Catalysed by mannose PTS system EIIA component: BES08_04620.
- GDP-L-fucose <=> GDP-4-dehydro-6-deoxy-D-mannose. GDP-L-fucose + NADP+ <=> GDP-4-dehydro-6-deoxy-D-mannose + NADPH + H+ (R05692, EC 1.1.1.271). Catalysed by GDP-L-fucose synthase: BES08_11845.
- D-Fructose => D-Fructose 6-phosphate. ATP + D-Fructose <=> ADP + D-Fructose 6-phosphate (R00760, EC 2.7.1.4). Catalysed by fructokinase: BES08_10065.

Other genes on the map:
- BES08_10775: UDP-N-acetyl-D-mannosaminuronic acid dehydrogenase [K02472; EC 1.1.1.336]
- BES08_11850: GDP-mannose 4,6-dehydratase [K01711; EC 4.2.1.47]

Name of this pathway: Amino sugar and nucleotide sugar metabolism - Novosphingobium resinovorum
KEGG pathway nre00520
Class: Metabolism > Glycan biosynthesis and metabolism

Modules complete in this genome:
- UDP-Glc biosynthesis, Glc => UDP-Glc (M00549)
- UDP-GlcNAc biosynthesis, prokaryotes, Fru-6P => UDP-GlcNAc (M00909)
- UDP-MurNAc biosynthesis, Fru-6P => UDP-MurNAc (M00995)
- UDP-GlcA/GalA biosynthesis, UDP-Glc => UDP-GlcA => UDP-GalA (M00999)
- GDP-Man biosynthesis, Fru-6P => GDP-Man (M01000)
